Regulon: Araha.20024s0002 targets
Species: Arabidopsis halleri
Database: PlantRegMap
Method: promoter motif matches that lie in conserved elements or pass the FunTFBS conservation filter

Targets with a functional binding site (FunTFBS) (13):
Araha.7438s0008, Araha.10643s0009, Araha.26847s0002, Araha.28944s0008, Araha.10643s0008, Araha.31673s0007, Araha.6678s0007, Araha.6678s0008, Araha.8488s0002, Araha.2459s0002, Araha.2699s0003, Araha.0569s0005, Araha.16220s0005

Targets with a motif in a conserved element (112):
Araha.18703s0005, Araha.0018s0006, Araha.12666s0012, Araha.12857s0005, Araha.7050s0006, Araha.3105s0039, Araha.4860s0007, Araha.4414s0014, Araha.13138s0002, Araha.1049s0006, Araha.4197s0002, Araha.5618s0010, Araha.23420s0002, Araha.2119s0018, Araha.18331s0002, Araha.26860s0003, Araha.5509s0005, Araha.9617s0010, Araha.12520s0002, Araha.11630s0014, Araha.45809s0001, Araha.27768s0001, Araha.12857s0004, Araha.12605s0014, Araha.68467s0003,
Araha.10736s0007, Araha.13692s0016, Araha.0049s0016, Araha.28036s0001, Araha.18750s0004, Araha.3284s0019, Araha.26713s0001, Araha.0238s0002, Araha.20986s0001, Araha.16799s0004, Araha.7837s0023, Araha.3601s0001, Araha.12281s0003, Araha.3199s0015, Araha.20624s0004, Araha.10294s0007, Araha.16035s0002, Araha.13516s0001, Araha.10976s0004, Araha.3093s0003, Araha.15242s0001, Araha.20624s0005, Araha.1790s0007, Araha.1240s0010, Araha.30916s0003,
Araha.2506s0011, Araha.9950s0006, Araha.1578s0021, Araha.13692s0007, Araha.21693s0005, Araha.13331s0001, Araha.3105s0038, Araha.0764s0008, Araha.1146s0002, Araha.36709s0002, Araha.10186s0002, Araha.0764s0003, Araha.1365s0001, Araha.5103s0006, Araha.4860s0006, Araha.3358s0002, Araha.2773s0018, Araha.12666s0011, Araha.18459s0012, Araha.15199s0002, Araha.1084s0011, Araha.7802s0018, Araha.15831s0003, Araha.0306s0009, Araha.26713s0002,
Araha.5485s0003, Araha.25062s0001, Araha.27686s0001, Araha.17420s0001, Araha.15627s0027, Araha.11201s0003, Araha.29413s0006, Araha.14397s0001, Araha.1212s0005, Araha.2561s0016, Araha.7802s0019, Araha.13825s0002, Araha.4414s0002, Araha.30916s0004, Araha.2287s0005, Araha.29156s0001, Araha.8148s0003, Araha.27825s0003, Araha.6004s0003, Araha.9429s0001, Araha.3105s0022, Araha.22315s0001, Araha.13331s0002, Araha.2449s0018, Araha.12224s0003,
Araha.15627s0025, Araha.10817s0008, Araha.0138s0034, Araha.0152s0008, Araha.38372s0002, Araha.8490s0014, Araha.3353s0001, Araha.2717s0004, Araha.4092s0005, Araha.20468s0003, Araha.23420s0003, Araha.6542s0011
